Pathway: Streptomycin biosynthesis - Xanthomonas bundabergensis
KEGG pathway xbn00521
Organism: Xanthomonas bundabergensis (Prokaryotes > Bacteria > other Gammaproteobacteria > Xanthomonas)
Derived from the reference map by orthology, which does not show that the pathway is active here.
Only part of this genome's gene assignments is listed here.
Class: Metabolism > Biosynthesis of other secondary metabolites

Streptomycin is an aminocyclitol-aminoglycoside antibiotic produced by Streptomyces griseus. Streptomycin consists of aminocyclitol (streptidine), 6-deoxyhexose (streptose), and N-methyl-L-glucosamine moieties, which are formed by independent biosynthetic pathways. All of the moieties are derived from D-glucose. The streptidine moiety is synthesized via myo-inositol, which is then oxidized at C-1 and transaminated to give scyllo-inosamine. After phosphorylation, the compound is transamidinated by arginine. The same procedure is repeated at the C-3 position. The streptose moiety is made from D-glucose via a dTDP-glucose pathway. The exact biosynthetic route for the N-methyl-L-glucosamine moiety is unknown, though the biosynthetic gene cluster have been proposed.

dTDP-L-Rha biosynthesis, Glc-1P => dTDP-L-Rha (module M00793, complete in this genome)
Step 1: D-Glucose 1-phosphate => dTDP-glucose. dTTP + D-Glucose 1-phosphate <=> Diphosphate + dTDP-glucose (R02328, EC 2.7.7.24). Catalysed by glucose-1-phosphate thymidylyltransferase: rfbA (AB3X10_19075).
Step 2: dTDP-glucose => dTDP-4-oxo-6-deoxy-D-glucose. dTDP-glucose <=> dTDP-4-oxo-6-deoxy-D-glucose + H2O (R06513, EC 4.2.1.46). Catalysed by dTDP-glucose 4,6-dehydratase: rfbB (AB3X10_19080).
Step 3: dTDP-4-oxo-6-deoxy-D-glucose <=> dTDP-4-dehydro-beta-L-rhamnose (R06514, EC 5.1.3.13). Catalysed by dTDP-4-dehydrorhamnose 3,5-epimerase: rfbC (AB3X10_19070).
Step 4: dTDP-4-dehydro-beta-L-rhamnose => dTDP-L-rhamnose. dTDP-L-rhamnose + NADP+ <=> dTDP-4-dehydro-beta-L-rhamnose + NADPH + H+ (R02777, EC 1.1.1.133). Catalysed by dTDP-4-dehydrorhamnose reductase: rfbD (AB3X10_19065).

Modules complete in this genome
* dTDP-L-Rha biosynthesis, Glc-1P => dTDP-L-Rha (M00793)
